Organism: Mucilaginibacter gossypii. Proteins placed by automatic annotation (unreviewed entries).

Sub-pathway: L-leucine from 3-methyl-2-oxobutanoate
Step 2 of 4: 3-isopropylmalate dehydratase (EC 4.2.1.33). Genes: leuC (SAMN05192573_117146, A0A1G8IXY0), leuD (SAMN05192573_117148, A0A1G8IY20)
  (2R,3S)-3-isopropylmalate = (2S)-2-isopropylmalate [RHEA:32287]
Step 3 of 4: 3-isopropylmalate dehydrogenase (EC 1.1.1.85). Genes: leuB (SAMN05192573_117150, A0A1G8IYQ5)
  (2R,3S)-3-isopropylmalate + NAD(+) = 4-methyl-2-oxopentanoate + CO2 + NADH [RHEA:32271]
Step 4 of 4: branched-chain-amino-acid transaminase (EC 2.6.1.42). Genes: SAMN05192573_105219 (A0A1G7XZ36)
  L-isoleucine + 2-oxoglutarate = (S)-3-methyl-2-oxopentanoate + L-glutamate [RHEA:24801]
  L-valine + 2-oxoglutarate = 3-methyl-2-oxobutanoate + L-glutamate [RHEA:24813]
  L-leucine + 2-oxoglutarate = 4-methyl-2-oxopentanoate + L-glutamate [RHEA:18321]

Pathway: L-leucine biosynthesis (amino-acid biosynthesis) in Mucilaginibacter gossypii.
